# Vesicle trafficking > post-Golgi trafficking > vesicle tethering > Golgin-mediated tethering > golgin (GC2)

Organism: Vanilla planifolia
Source: MapMan bin assignment (PLAZA 5.0)

Genes assigned to this bin (1):
- HPP92_013368

Identifier: 22.3.4.10.4
Parent bin: Vesicle trafficking > post-Golgi trafficking > vesicle tethering > Golgin-mediated tethering
